ammonia assimilation cycle II

Organism: Quercus lobata
Source: ValleyoakCyc enzyme list, placed on PMN pathways by enzyme name (computationally predicted pathway/genome database)

Reaction steps:
1. ammonium + L-glutamate + ATP => H+ + L-glutamine + ADP + phosphate (EC 6.3.1.2; GLUTAMINESYN-RXN)
   enzyme: glutamine synthetase, encoded by QL06P005909, QL07P042117, QL07P042139, QL10P031401, QL02P059170
2. 2-oxoglutarate + L-glutamine + 2 reduced ferredoxin [iron-sulfur] cluster + 2 H+ => 2 L-glutamate + 2 oxidized ferredoxin [iron-sulfur] cluster (EC 1.4.7.1; GLUTAMATE-SYNTHASE-FERREDOXIN-RXN)
   enzyme: glutamate synthase (ferredoxin), encoded by QL04P036356, QL04P088711, QL07P010117

Genes (8): GS2, NODGS, QL07P042139, GLN1.3, QL02P059170, QL04P036356, QL04P088711, QL07P010117

Identifier: PWY-6964
Synonyms: GS/GOGAT pathway
Pathway class: Ammonia Assimilation
Part of: superpathway of ammonia assimilation (plants)
Evidence in the reference record: computational

Summary (from the reference record of this pathway):
The primary nitrogen assimilation routes in photosynthetic eukaryotes and prokaryotes are nitrogen fixation, nitrate assimilation, and ammonia assimilation. Ammonia is liberated by photorespiration, protein and amino acid metabolism, and the breakdown of nitrogen transport compounds. The rate of ammonia generation during photorespiration is about 10 times the rate of nitrate assimilation. The ammonia released from photorespiration is immediately re-assimilated via the ammonia assimilation cycle. The net result of this cycle is the conversion of one molecule of ammonia to one molecule of glutamate at the expense of one ATP molecule. The pathway includes two steps catalyzed by glutamine synthetase (GS) and glutamate synthase (also known as glutamine oxoglutarate aminotansferase or GOGAT), and thus is often referred to as the GS/GOGAT pathway. Two types of GOGAT are known in photosynthetic organisms - NADH-dependent, and ferredoxin-dependent. NADH-GOGAT is found in the nucleus of vascular plants, fungi, and diatoms (see ammonia assimilation cycle I). The ferredoxin-dependent enzyme is only found in Cyanobacteria and photosynthetic eukaryotes (this pathway). An NADPH-dependent version of GOGAT is found in non-photosynthetic bacteria and archaea (see ammonia assimilation cycle III).
